MapMan bin: Chromatin organisation > post-translational histone modification > histone phosphorylation > protein kinase (AURORA)
Species: Musa acuminata
Database: MapMan bin assignment (PLAZA 5.0)
Identifier: 12.3.5.1
Parent bin: Chromatin organisation > post-translational histone modification > histone phosphorylation

Genes assigned to this bin (4):
Ma02_g21260, Ma04_g39000, Ma05_g06270, Ma07_g13510
